A KEGG organism pathway
Organism: Methanopyrus kandleri (Prokaryotes > Archaea > Methanobacteriota > Methanopyrus)
Derived from the reference map by orthology, which does not show that the pathway is active here.

Reactions
L-Aspartate => 4-Phospho-L-aspartate. ATP + L-Aspartate <=> ADP + 4-Phospho-L-aspartate (R00480, EC 2.7.2.4). Catalysed by aspartate kinase: lysC (MK0109).
Pyruvate + L-Aspartate 4-semialdehyde => (2S,4S)-4-Hydroxy-2,3,4,5-tetrahydrodipicolinate. L-Aspartate 4-semialdehyde + Pyruvate <=> (2S,4S)-4-Hydroxy-2,3,4,5-tetrahydrodipicolinate + H2O (R10147, EC 4.3.3.7). Catalysed by 4-hydroxy-tetrahydrodipicolinate synthase: dapA (MK1607).
(2S,4S)-4-Hydroxy-2,3,4,5-tetrahydrodipicolinate => 2,3,4,5-Tetrahydrodipicolinate. 2,3,4,5-Tetrahydrodipicolinate + NAD+ + H2O <=> (2S,4S)-4-Hydroxy-2,3,4,5-tetrahydrodipicolinate + NADH + H+ (R04198, EC 1.17.1.8). Catalysed by 4-hydroxy-tetrahydrodipicolinate reductase: dapB (MK1422).
(2S,4S)-4-Hydroxy-2,3,4,5-tetrahydrodipicolinate => 2,3,4,5-Tetrahydrodipicolinate. 2,3,4,5-Tetrahydrodipicolinate + NADP+ + H2O <=> (2S,4S)-4-Hydroxy-2,3,4,5-tetrahydrodipicolinate + NADPH + H+ (R04199, EC 1.17.1.8). Catalysed by 4-hydroxy-tetrahydrodipicolinate reductase: dapB.

Other genes on the map
asd (MK1389): Aspartate-semialdehyde dehydrogenase [K00133; EC 1.2.1.11]

This pathway is Monobactam biosynthesis - Methanopyrus kandleri.
KEGG pathway mka00261
Class: Metabolism > Biosynthesis of other secondary metabolites
